DNA replication in Fusarium circinatum

Class: Genetic information processing. Proteins placed by automatic annotation (unreviewed entries).

Member: ribonucleoside-diphosphate reductase (EC 1.17.4.1). Genes: FCIRC_13237 (A0A8H5WCK9)
  a 2'-deoxyribonucleoside 5'-diphosphate + [thioredoxin]-disulfide + H2O = a ribonucleoside 5'-diphosphate + [thioredoxin]-dithiol [RHEA:23252]
